A KEGG organism pathway
Organism: Actinocatenispora sera (Prokaryotes > Bacteria > Actinomycetota > Actinocatenispora)
Derived from the reference map by orthology, which does not show that the pathway is active here.

Reaction sequence 1 (genes listed for only part of it):
1. Acetyl-CoA <=> Malonyl-CoA. ATP + Acetyl-CoA + HCO3- <=> ADP + Orthophosphate + Malonyl-CoA (R00742, EC 6.4.1.2). Catalysed by acetyl-CoA carboxylase biotin carboxyl carrier protein: Asera_30500; acetyl-CoA/propionyl-CoA/long-chain acyl-CoA carboxylase, biotin carboxylase, biotin carboxyl carrier protein: Asera_00310.
2. Malonyl-CoA => Malonyl-[acyl-carrier protein]. Malonyl-CoA + Acyl-carrier protein <=> CoA + Malonyl-[acyl-carrier protein] (R01626, EC 2.3.1.39). Catalysed by [acyl-carrier-protein] S-malonyltransferase: Asera_54630.
3. From the substrate of step 1: Acetyl-CoA => Acetyl-[acyl-carrier protein]. Reaction R01624. No gene is listed for this step.
4. Acetyl-[acyl-carrier protein] + Malonyl-[acyl-carrier protein] => Acetoacetyl-[acp]. Acetyl-[acyl-carrier protein] + Malonyl-[acyl-carrier protein] <=> Acetoacetyl-[acp] + CO2 + Acyl-carrier protein (R04355, EC 2.3.1.179). Catalysed by 3-oxoacyl-[acyl-carrier-protein] synthase II: Asera_00510, Asera_52960, fabF (Asera_54660).
Alternative to steps 3-4: Acetyl-CoA + Malonyl-[acyl-carrier protein] => Acetoacetyl-[acp]. Acetyl-CoA + Malonyl-[acyl-carrier protein] <=> Acetoacetyl-[acp] + CoA + CO2 (R10707, EC 2.3.1.180). Catalysed by 3-oxoacyl-[acyl-carrier-protein] synthase III: fabH4 (Asera_54640).

Further reactions:
Acetoacetyl-[acp] <=> (3R)-3-Hydroxybutanoyl-[acyl-carrier protein]. (3R)-3-Hydroxybutanoyl-[acyl-carrier protein] + NADP+ <=> Acetoacetyl-[acp] + NADPH + H+ (R04533, EC 1.1.1.100). Catalysed by 3-oxoacyl-[acyl-carrier protein] reductase: Asera_00470, fabG_1 (Asera_06800), Asera_08400, Asera_13340, Asera_17290, Asera_26050, Asera_31190, fabG_5 (Asera_33740), Asera_33830, Asera_39550, Asera_40780, Asera_44870, Asera_48030, Asera_48600, Asera_52320, fabG_7 (Asera_56130).
But-2-enoyl-[acyl-carrier protein] <=> Butyryl-[acp]. Butyryl-[acp] + NADP+ <=> But-2-enoyl-[acyl-carrier protein] + NADPH + H+ (R04430, EC 1.3.1.104). Catalysed by enoyl-[acyl-carrier protein] reductase III: Asera_47540.
Butyryl-[acp] + Malonyl-[acyl-carrier protein] => 3-Oxohexanoyl-[acp]. Butyryl-[acp] + Malonyl-[acyl-carrier protein] <=> 3-Oxohexanoyl-[acp] + CO2 + Acyl-carrier protein (R04952, EC 2.3.1.179). Catalysed by 3-oxoacyl-[acyl-carrier-protein] synthase II: Asera_00510, Asera_52960, fabF.
3-Oxohexanoyl-[acp] <=> (3R)-3-Hydroxyhexanoyl-[acyl-carrier protein]. (3R)-3-Hydroxyhexanoyl-[acyl-carrier protein] + NADP+ <=> 3-Oxohexanoyl-[acp] + NADPH + H+ (R04953, EC 1.1.1.100). Catalysed by 3-oxoacyl-[acyl-carrier protein] reductase: Asera_00470, fabG_1, Asera_08400, Asera_13340, Asera_17290, Asera_26050, Asera_31190, fabG_5, Asera_33830, Asera_39550, Asera_40780, Asera_44870, Asera_48030, Asera_48600, Asera_52320, fabG_7.
trans-Hex-2-enoyl-[acp] <=> Hexanoyl-[acp]. Hexanoyl-[acp] + NADP+ <=> trans-Hex-2-enoyl-[acp] + NADPH + H+ (R04956, EC 1.3.1.104). Catalysed by enoyl-[acyl-carrier protein] reductase III: Asera_47540.
Hexanoyl-[acp] + Malonyl-[acyl-carrier protein] => 3-Oxooctanoyl-[acp]. Hexanoyl-[acp] + Malonyl-[acyl-carrier protein] <=> 3-Oxooctanoyl-[acp] + CO2 + Acyl-carrier protein (R04957, EC 2.3.1.179). Catalysed by 3-oxoacyl-[acyl-carrier-protein] synthase II: Asera_00510, Asera_52960, fabF.
3-Oxooctanoyl-[acp] <=> (3R)-3-Hydroxyoctanoyl-[acyl-carrier protein]. (3R)-3-Hydroxyoctanoyl-[acyl-carrier protein] + NADP+ <=> 3-Oxooctanoyl-[acp] + NADPH + H+ (R04536, EC 1.1.1.100). Catalysed by 3-oxoacyl-[acyl-carrier protein] reductase: Asera_00470, fabG_1, Asera_08400, Asera_13340, Asera_17290, Asera_26050, Asera_31190, fabG_5, Asera_33830, Asera_39550, Asera_40780, Asera_44870, Asera_48030, Asera_48600, Asera_52320, fabG_7.
trans-Oct-2-enoyl-[acp] <=> Octanoyl-[acp]. Octanoyl-[acp] + NADP+ <=> trans-Oct-2-enoyl-[acp] + NADPH + H+ (R04959, EC 1.3.1.104). Catalysed by enoyl-[acyl-carrier protein] reductase III: Asera_47540.
Octanoyl-[acp] + Malonyl-[acyl-carrier protein] => 3-Oxodecanoyl-[acp]. Octanoyl-[acp] + Malonyl-[acyl-carrier protein] <=> 3-Oxodecanoyl-[acp] + CO2 + Acyl-carrier protein (R04960, EC 2.3.1.179). Catalysed by 3-oxoacyl-[acyl-carrier-protein] synthase II: Asera_00510, Asera_52960, fabF.
3-Oxodecanoyl-[acp] <=> (3R)-3-Hydroxydecanoyl-[acyl-carrier protein]. (3R)-3-Hydroxydecanoyl-[acyl-carrier protein] + NADP+ <=> 3-Oxodecanoyl-[acp] + NADPH (R04534, EC 1.1.1.100). Catalysed by 3-oxoacyl-[acyl-carrier protein] reductase: Asera_00470, fabG_1, Asera_08400, Asera_13340, Asera_17290, Asera_26050, Asera_31190, fabG_5, Asera_33830, Asera_39550, Asera_40780, Asera_44870, Asera_48030, Asera_48600, Asera_52320, fabG_7.
trans-Dec-2-enoyl-[acp] <=> Decanoyl-[acp]. Decanoyl-[acp] + NADP+ <=> trans-Dec-2-enoyl-[acp] + NADPH + H+ (R04962, EC 1.3.1.104). Catalysed by enoyl-[acyl-carrier protein] reductase III: Asera_47540.
Decanoyl-[acp] + Malonyl-[acyl-carrier protein] => 3-Oxododecanoyl-[acp]. Decanoyl-[acp] + Malonyl-[acyl-carrier protein] <=> 3-Oxododecanoyl-[acp] + CO2 + Acyl-carrier protein (R04963, EC 2.3.1.179). Catalysed by 3-oxoacyl-[acyl-carrier-protein] synthase II: Asera_00510, Asera_52960, fabF.
3-Oxododecanoyl-[acp] <=> (3R)-3-Hydroxydodecanoyl-[acyl-carrier protein]. (3R)-3-Hydroxydodecanoyl-[acyl-carrier protein] + NADP+ <=> 3-Oxododecanoyl-[acp] + NADPH + H+ (R04964, EC 1.1.1.100). Catalysed by 3-oxoacyl-[acyl-carrier protein] reductase: Asera_00470, fabG_1, Asera_08400, Asera_13340, Asera_17290, Asera_26050, Asera_31190, fabG_5, Asera_33830, Asera_39550, Asera_40780, Asera_44870, Asera_48030, Asera_48600, Asera_52320, fabG_7.
trans-Dodec-2-enoyl-[acp] <=> Dodecanoyl-[acyl-carrier protein]. Dodecanoyl-[acyl-carrier protein] + NADP+ <=> trans-Dodec-2-enoyl-[acp] + NADPH + H+ (R04725, EC 1.3.1.104). Catalysed by enoyl-[acyl-carrier protein] reductase III: Asera_47540.
Dodecanoyl-[acyl-carrier protein] + Malonyl-[acyl-carrier protein] => 3-Oxotetradecanoyl-[acp]. Dodecanoyl-[acyl-carrier protein] + Malonyl-[acyl-carrier protein] <=> 3-Oxotetradecanoyl-[acp] + CO2 + Acyl-carrier protein (R04726, EC 2.3.1.179). Catalysed by 3-oxoacyl-[acyl-carrier-protein] synthase II: Asera_00510, Asera_52960, fabF.
3-Oxotetradecanoyl-[acp] <=> (3R)-3-Hydroxytetradecanoyl-[acyl-carrier protein]. (3R)-3-Hydroxytetradecanoyl-[acyl-carrier protein] + NADP+ <=> 3-Oxotetradecanoyl-[acp] + NADPH + H+ (R04566, EC 1.1.1.100). Catalysed by 3-oxoacyl-[acyl-carrier protein] reductase: Asera_00470, fabG_1, Asera_08400, Asera_13340, Asera_17290, Asera_26050, Asera_31190, fabG_5, Asera_33830, Asera_39550, Asera_40780, Asera_44870, Asera_48030, Asera_48600, Asera_52320, fabG_7.
trans-Tetradec-2-enoyl-[acp] <=> Tetradecanoyl-[acp]. Tetradecanoyl-[acp] + NADP+ <=> trans-Tetradec-2-enoyl-[acp] + NADPH + H+ (R04967, EC 1.3.1.104). Catalysed by enoyl-[acyl-carrier protein] reductase III: Asera_47540.
Tetradecanoyl-[acp] + Malonyl-[acyl-carrier protein] => 3-Oxohexadecanoyl-[acp]. Tetradecanoyl-[acp] + Malonyl-[acyl-carrier protein] <=> 3-Oxohexadecanoyl-[acp] + CO2 + Acyl-carrier protein (R04968, EC 2.3.1.179). Catalysed by 3-oxoacyl-[acyl-carrier-protein] synthase II: Asera_00510, Asera_52960, fabF.
3-Oxohexadecanoyl-[acp] <=> (3R)-3-Hydroxypalmitoyl-[acyl-carrier protein]. (3R)-3-Hydroxypalmitoyl-[acyl-carrier protein] + NADP+ <=> 3-Oxohexadecanoyl-[acp] + NADPH + H+ (R04543, EC 1.1.1.100). Catalysed by 3-oxoacyl-[acyl-carrier protein] reductase: Asera_00470, fabG_1, Asera_08400, Asera_13340, Asera_17290, Asera_26050, Asera_31190, fabG_5, Asera_33830, Asera_39550, Asera_40780, Asera_44870, Asera_48030, Asera_48600, Asera_52320, fabG_7.
trans-Hexadec-2-enoyl-[acp] <=> Hexadecanoyl-[acp]. Hexadecanoyl-[acp] + NADP+ <=> trans-Hexadec-2-enoyl-[acp] + NADPH + H+ (R04970, EC 1.3.1.104). Catalysed by enoyl-[acyl-carrier protein] reductase III: Asera_47540.
Hexadecanoic acid => Palmitoyl-CoA. ATP + Hexadecanoic acid + CoA <=> AMP + Palmitoyl-CoA + Diphosphate (R01280, EC 6.2.1.3). Catalysed by long-chain-fatty-acid---CoA ligase: fadD_1 (Asera_05590), fadD1 (Asera_19550), fadD_2 (Asera_32700), Asera_33720.
Acyl-[acyl-carrier protein] + Malonyl-[acyl-carrier protein] => 3-Oxoacyl-[acyl-carrier protein]. Acyl-[acyl-carrier protein] + Malonyl-[acyl-carrier protein] <=> 3-Oxoacyl-[acyl-carrier protein] + CO2 + Acyl-carrier protein (R02768, EC 2.3.1.179). Catalysed by 3-oxoacyl-[acyl-carrier-protein] synthase II: Asera_00510, Asera_52960, fabF.
3-Oxoacyl-[acyl-carrier protein] <=> (3R)-3-Hydroxyacyl-[acyl-carrier protein]. (3R)-3-Hydroxyacyl-[acyl-carrier protein] + NADP+ <=> 3-Oxoacyl-[acyl-carrier protein] + NADPH + H+ (R02767, EC 1.1.1.100). Catalysed by 3-oxoacyl-[acyl-carrier protein] reductase: Asera_00470, fabG_1, Asera_08400, Asera_13340, Asera_17290, Asera_26050, Asera_31190, fabG_5, Asera_33830, Asera_39550, Asera_40780, Asera_44870, Asera_48030, Asera_48600, Asera_52320, fabG_7.
trans-2,3-Dehydroacyl-[acyl-carrier protein] <=> Acyl-[acyl-carrier protein]. Acyl-[acyl-carrier protein] + NADP+ <=> trans-2,3-Dehydroacyl-[acyl-carrier protein] + NADPH + H+ (R01404, EC 1.3.1.104). Catalysed by enoyl-[acyl-carrier protein] reductase III: Asera_47540.
Hexadecanoyl-[acp] + Malonyl-[acyl-carrier protein] => 3-Oxostearoyl-[acp]. Hexadecanoyl-[acp] + Malonyl-[acyl-carrier protein] <=> 3-Oxostearoyl-[acp] + Acyl-carrier protein + CO2 (R07762, EC 2.3.1.179). Catalysed by 3-oxoacyl-[acyl-carrier-protein] synthase II: Asera_00510, Asera_52960, fabF.
3-Oxostearoyl-[acp] <=> (3R)-3-Hydroxyoctadecanoyl-[acyl-carrier protein]. 3-Oxostearoyl-[acp] + NADPH + H+ <=> (3R)-3-Hydroxyoctadecanoyl-[acyl-carrier protein] + NADP+ (R07763, EC 1.1.1.100). Catalysed by 3-oxoacyl-[acyl-carrier protein] reductase: Asera_00470, fabG_1, Asera_08400, Asera_13340, Asera_17290, Asera_26050, Asera_31190, fabG_5, Asera_33830, Asera_39550, Asera_40780, Asera_44870, Asera_48030, Asera_48600, Asera_52320, fabG_7.
Octadecanoyl-[acyl-carrier protein] => Oleoyl-[acyl-carrier protein]. Octadecanoyl-[acyl-carrier protein] + 2 Reduced ferredoxin + Oxygen + 2 H+ <=> Oleoyl-[acyl-carrier protein] + 2 Oxidized ferredoxin + 2 H2O (R03370, EC 1.14.19.2). Catalysed by acyl-[acyl-carrier protein] desaturase: Asera_00480.
Hexadecanoyl-[acp] => Hexadecenoyl-[acyl-carrier protein]. Hexadecanoyl-[acp] + 2 Reduced ferredoxin + Oxygen + 2 H+ <=> Hexadecenoyl-[acyl-carrier protein] + 2 Oxidized ferredoxin + 2 H2O (R08161, EC 1.14.19.2). Catalysed by acyl-[acyl-carrier protein] desaturase: Asera_00480.
Long-chain fatty acid => Long-chain acyl-CoA. ATP + Long-chain fatty acid + CoA <=> AMP + Diphosphate + Long-chain acyl-CoA (R00390, EC 6.2.1.3). Catalysed by long-chain-fatty-acid---CoA ligase: fadD_1, fadD1, fadD_2, Asera_33720.

Other genes on the map:
Asera_00500: hypothetical protein [K02078]
acpP (Asera_54650): acyl carrier protein [K02078]

Name of this pathway: Fatty acid biosynthesis - Actinocatenispora sera
KEGG pathway aser00061
Class: Metabolism > Lipid metabolism

Modules complete in this genome:
beta-Oxidation, acyl-CoA synthesis (M00086)
